Organism: Oceanisphaera profunda. Proteins placed by automatic annotation (unreviewed entries).

Sub-pathway: GMP from XMP (L-Gln route)
Step 1 of 1: GMP synthase (glutamine-hydrolyzing) (EC 6.3.5.2). Genes: guaA (CBP31_01960, A0A1Y0D2V8)
  XMP + L-glutamine + ATP + H2O = GMP + L-glutamate + AMP + diphosphate + 2 H(+) [RHEA:11680]

Pathway: GMP biosynthesis (purine metabolism) in Oceanisphaera profunda.
